# Peroxisome - Tissierella sp. MB52-C2
KEGG pathway tiz04146
Organism: Tissierella sp. MB52-C2 (Prokaryotes > Bacteria > other Bacillota > Tissierella)
Projected from a reference pathway through KEGG orthologs, so not all of it need apply to this organism.
Class: Cellular Processes > Transport and catabolism

Peroxisomes are essential organelles that play a key role in redox signalling and lipid homeostasis. They contribute to many crucial metabolic processes such as fatty acid oxidation, biosynthesis of ether lipids and free radical detoxification. The biogenesis of peroxisomes starts with the early peroxins PEX3, PEX16 and PEX19 and proceeds via several steps. The import of membrane proteins into peroxisomes needs PEX19 for recognition, targeting and insertion via docking at PEX3. Matrix proteins in the cytosol are recognized by peroxisomal targeting signals (PTS) and transported to the docking complex at the peroxisomal membrane. Peroxisomes' deficiencies lead to severe and often fatal inherited peroxisomal disorders (PD). PDs are usually classified in two groups. The first group is disorders of peroxisome biogenesis which include Zellweger syndrome, and the second group is single peroxisomal enzyme deficiencies.

Genes:
- nudC (RBU61_03525): NAD(+) diphosphatase [K03426; EC 3.6.1.22]
- RBU61_07010: superoxide dismutase family protein [K04565; EC 1.15.1.1]
- RBU61_03995: superoxide dismutase [K04564; EC 1.15.1.1]
